Pathway: SNARE interactions in vesicular transport - Vespa velutina (Asian hornet)
KEGG pathway vve04130
Organism: Vespa velutina (Asian hornet) (Eukaryotes > Animals > Insects > Hymenoptera)
Derived from the reference map by orthology, which does not show that the pathway is active here.
Class: Genetic Information Processing > Folding, sorting and degradation

## Interactions and regulation (reference wiring, genes placed by orthology)
  nSyb/Syb activates 124949957 [STX1A]/124950054 [STX1A].
  124948334 [VAMP4] activates 124949957 [STX1A]/124950054 [STX1A].
  124948334 [VAMP4] activates the complex of Syx16 + Vti1a.
  Ykt6 activates the complex of Vti1a + Syx8 + Syx7.
  Bet1 activates the complex of Sec22 + Membrin + Syx5.
  Sec22 activates the complex of Sec20 + Syx18.

## Genes
  124949957: syntaxin-1A isoform X1 [K04560]
  124950054: syntaxin-1A-like isoform X1 [K04560]
  Syx7 (124956481): syntaxin-12 [K08488]
  Syx16 (124948614): syntaxin-16 [K08489]
  Syx5 (124956004): syntaxin-5 [K08490]
  Syx17 (124956713): syntaxin-17 [K08491]
  Syx18 (124954033): syntaxin-18 [K08492]
  Vti1a (124950831): vesicle transport through interaction with t-SNAREs homolog 1A [K08493]
  Gos28 (124954678): Golgi SNAP receptor complex member 1 [K08495]
  Membrin (124947984): Golgi SNAP receptor complex member 2 [K08496]
  Sec20 (124955203): vesicle transport protein SEC20 [K08497]
  Syx8 (124951494): syntaxin-8 [K08501]
  Bet1 (124956724): BET1 homolog [K08504]
  Snap29 (124950425): synaptosomal-associated protein 29 [K08509]
  nSyb (124950650): vesicle-associated membrane protein 2 [K13504]
  Syb (124950660): synaptobrevin-1-like [K13504]
  124948334: synaptobrevin homolog 1-like isoform X1 [K08513]
  Vamp7 (124950001): vesicle-associated membrane protein 7 [K08515]
  124950495: uncharacterized protein LOC124950495 [K08515]
  Ykt6 (124954911): synaptobrevin homolog YKT6 [K08516]
  Sec22 (124949709): vesicle-trafficking protein SEC22b [K08517]
